Organism: Parasitella parasitica. Proteins placed by automatic annotation (unreviewed entries).

Sub-pathway: L-tryptophan from chorismate
Step 4 of 5: indole-3-glycerol-phosphate synthase (EC 4.1.1.48); phosphoribosylanthranilate isomerase (EC 5.3.1.24); anthranilate synthase (EC 4.1.3.27). Genes: PARPA_10408.1 scaffold 40272 (A0A0B7NFH9)
  1-(2-carboxyphenylamino)-1-deoxy-D-ribulose 5-phosphate + H(+) = (1S,2R)-1-C-(indol-3-yl)glycerol 3-phosphate + CO2 + H2O [RHEA:23476]
  N-(5-phospho-beta-D-ribosyl)anthranilate = 1-(2-carboxyphenylamino)-1-deoxy-D-ribulose 5-phosphate [RHEA:21540]
  chorismate + L-glutamine = anthranilate + pyruvate + L-glutamate + H(+) [RHEA:21732]
Step 5 of 5: tryptophan synthase (EC 4.2.1.20). Genes: PARPA_05308.1 scaffold 16736 (A0A0B7N264)
  (1S,2R)-1-C-(indol-3-yl)glycerol 3-phosphate + L-serine = D-glyceraldehyde 3-phosphate + L-tryptophan + H2O [RHEA:10532]

Not placed at a step:
Other members. Genes: PARPA_10082.1 scaffold 39287 (A0A0B7NEJ9)

Pathway: L-tryptophan biosynthesis (amino-acid biosynthesis) in Parasitella parasitica.
